A KEGG organism pathway
Organism: Brachybacterium sp. SGAir0954 (Prokaryotes > Bacteria > Actinomycetota > Brachybacterium)
Derived from the reference map by orthology, which does not show that the pathway is active here.

Reactions
  L-Asparagine => L-Aspartate. L-Asparagine + H2O <=> L-Aspartate + Ammonia (R00485, EC 3.5.1.1). Catalysed by L-asparaginase: C1N80_01400.
  Dhurrin => (S)-4-Hydroxymandelonitrile. Dhurrin + H2O <=> (S)-4-Hydroxymandelonitrile + beta-D-Glucose (R10035, EC 3.2.1.21). Catalysed by beta-glucosidase: C1N80_02185, C1N80_04400; beta-glucosidase: C1N80_00805.
  Glycine <=> L-Serine. 5,10-Methylenetetrahydrofolate + Glycine + H2O <=> Tetrahydrofolate + L-Serine (R00945, EC 2.1.2.1). Catalysed by glycine hydroxymethyltransferase: C1N80_08225.
  Prunasin => Mandelonitrile. Prunasin + H2O <=> Mandelonitrile + D-Glucose (R02558, EC 3.2.1.21). Catalysed by beta-glucosidase: C1N80_02185, C1N80_04400; beta-glucosidase: C1N80_00805.
  Amygdalin => Prunasin. Prunasin + D-Glucose <=> Amygdalin + H2O (R02985, EC 3.2.1.21). Catalysed by beta-glucosidase: C1N80_02185, C1N80_04400; beta-glucosidase: C1N80_00805.
  Lotaustralin => (2R)-2-Hydroxy-2-methylbutanenitrile. Lotaustralin + H2O <=> (2R)-2-Hydroxy-2-methylbutanenitrile + beta-D-Glucose (R10039, EC 3.2.1.21). Catalysed by beta-glucosidase: C1N80_02185, C1N80_04400; beta-glucosidase: C1N80_00805.
  Linamarin => Acetone cyanohydrin. Linamarin + H2O <=> Acetone cyanohydrin + beta-D-Glucose (R10040, EC 3.2.1.21). Catalysed by beta-glucosidase: C1N80_02185, C1N80_04400; beta-glucosidase: C1N80_00805.

Name of this pathway: Cyanoamino acid metabolism - Brachybacterium sp. SGAir0954
KEGG pathway brr00460
Class: Metabolism > Metabolism of other amino acids
